Organism: Tripterygium wilfordii
Source: MapMan bin assignment (PLAZA 5.0)

MIP family (39):
TWI09G0450, TWI09G0889, TWI09G1190, TWI12G0538, TWI12G0644, TWI14G1131, TWI15G0769, TWI15G1066, TWI18G0552, TWI31G0060, TWI31G0388, TWI34G0362, TWI34G0942, TWI34G1200, TWI36G0938, TWI36G1080, TWI38G0431, TWI38G1012, TWI53G0898, TWI53G1211, TWI59G1325, TWI60G1089, TWI63G0203, TWI73G0985, TWI74G0915,
TWI74G1278, TWI75G0159, TWI75G0986, TWI75G1317, TWI77G0172, TWI77G0382, TWI77G0436, TWI77G0858, TWI77G0928, TWI79G0432, TWI79G1580, TWI81G0075, TWI81G0551, TWI81G1033

Anion channel (6):
TWI23G0355, TWI39G0731, TWI60G0332, TWI36G1556, TWI38G1640, TWI63G0784

Anion channel (11):
TWI79G0025, TWI81G0228, TWI81G0519, TWI74G0813, TWI81G0011, TWI14G0025, TWI15G0850, TWI15G0742, TWI59G0959, TWI60G0504, TWI53G0940

Copper cation channel (13):
TWI79G1786, TWI32G1339, TWI77G0536, TWI31G1227, TWI63G0819, TWI31G1105, TWI31G0658, TWI31G0080, TWI53G1754, TWI31G0846, TWI79G0843, TWI53G0663, TWI34G1946

Magnesium cation transporter (2):
TWI74G1168, TWI77G0618

MCU calcium uniporter complex (9):
TWI09G0573, TWI12G0327, TWI31G0977, TWI34G0888, TWI53G1159, TWI56G0552, TWI63G0067, TWI63G1529, TWI73G0692

Fluoride anion export channel (3):
TWI12G1192 TWI56G0570 TWI74G0994

Mechanosensitive ion channel (1):
TWI59G1251

VIC superfamily (45):
TWI60G0098 TWI38G0539 TWI75G1008 TWI59G1120 TWI34G1260 TWI63G1179 TWI56G0832 TWI53G0557 TWI63G1602 TWI60G0223 TWI32G0070 TWI81G0912 TWI39G0574 TWI32G1079 TWI74G1250 TWI23G1147 TWI79G1734 TWI34G0219 TWI53G1749 TWI32G1220 TWI38G1424 TWI38G0533 TWI09G1465 TWI34G1583 TWI59G0911
TWI14G0592 TWI73G0519 TWI39G0942 TWI14G0347 TWI31G0943 TWI34G1755 TWI14G0509 TWI23G0330 TWI14G0172 TWI59G0417 TWI75G1077 TWI39G0755 TWI15G0961 TWI14G0360 TWI34G1286 TWI60G0747 TWI73G0220 TWI14G1387 TWI09G1436 TWI53G0512

CorA family (13):
TWI09G0792, TWI38G0732, TWI59G1371, TWI23G0819, TWI53G0990, TWI09G1133, TWI18G0763, TWI31G0545, TWI18G1038, TWI31G0675, TWI75G0554, TWI59G1378, TWI14G0615

AMT family (12):
TWI12G0287, TWI12G0660, TWI12G0758, TWI14G0857, TWI18G0620, TWI18G1096, TWI53G1417, TWI60G1676, TWI73G0554, TWI74G1189, TWI75G1889, TWI79G1309

Mechanosensitive ion channel (12):
TWI12G0243 TWI34G0292 TWI34G1445 TWI36G1624 TWI38G1145 TWI38G1669 TWI53G1024 TWI59G0961 TWI60G1589 TWI63G0002 TWI75G0516 TWI79G0299

Mechanosensitive cation channel (2):
TWI09G1530, TWI73G0570

Calcium-permeable channel (14):
TWI09G0268, TWI14G1035, TWI18G0249, TWI36G0755, TWI38G0091, TWI38G0196, TWI38G2033, TWI53G0685, TWI56G1058, TWI59G0703, TWI60G1050, TWI60G1531, TWI63G1522, TWI73G0481

Chloride anion channel (2):
TWI59G0555, TWI23G1005

Ligand-gated cation channel (15):
TWI09G0004, TWI09G0840, TWI18G0461, TWI18G0750, TWI34G0136, TWI36G1107, TWI36G1764, TWI38G0979, TWI56G0649, TWI63G0204, TWI63G0340, TWI63G0363, TWI63G1564, TWI75G0524, TWI79G0259

MapMan bin: Solute transport > channels
Identifier: 24.3
Parent bin: Solute transport
Child terms with annotated genes: Solute transport > channels > MIP family (39); Solute transport > channels > anion channel (SLAC) (6); Solute transport > channels > anion channel (QUAC/ALMT) (11); Solute transport > channels > copper cation channel (COPT) (13); Solute transport > channels > magnesium cation transporter (MMgT) (2); Solute transport > channels > MCU calcium uniporter complex (9); Solute transport > channels > fluoride anion export channel (FEX) (3); Solute transport > channels > mechanosensitive ion channel (Piezo) (1); Solute transport > channels > VIC superfamily (45); Solute transport > channels > CorA family (13); Solute transport > channels > AMT family (12); Solute transport > channels > mechanosensitive ion channel (MSL) (12); Solute transport > channels > mechanosensitive cation channel (MCA) (2); Solute transport > channels > calcium-permeable channel (OSCA) (14); Solute transport > channels > chloride anion channel (VCCN) (2); Solute transport > channels > ligand-gated cation channel (GLR) (15)
